L-isoleucine biosynthesis in Intestinibaculum porci

Class: Amino-acid biosynthesis. Proteins placed by automatic annotation (unreviewed entries).

Sub-pathway: 2-oxobutanoate from L-threonine
Step 1 of 1: threonine ammonia-lyase (EC 4.3.1.19). Genes: SG0102_01810 (A0A3G9J239)
  L-threonine = 2-oxobutanoate + NH4(+) [RHEA:22108]

Sub-pathway: L-isoleucine from 2-oxobutanoate
Step 1 of 4: acetolactate synthase (EC 2.2.1.6). Genes: ilvH (SG0102_05620, A0A3G9JN31), ilvB (SG0102_05680, A0A3G9JS29)
  2 pyruvate + H(+) = (2S)-2-acetolactate + CO2 [RHEA:25249]
Step 2 of 4: ketol-acid reductoisomerase (NADP(+)) (EC 1.1.1.86); ketol-acid reductoisomerase [NAD(P)(+)] (EC 1.1.1.383). Genes: ilvC (SG0102_05630, A0A3G9JRF3)
  (2R)-2,3-dihydroxy-3-methylbutanoate + NADP(+) = (2S)-2-acetolactate + NADPH + H(+) [RHEA:22068]
  (2R,3R)-2,3-dihydroxy-3-methylpentanoate + NADP(+) = (S)-2-ethyl-2-hydroxy-3-oxobutanoate + NADPH + H(+) [RHEA:13493]
Step 3 of 4: dihydroxy-acid dehydratase (EC 4.2.1.9). Genes: ilvD (SG0102_05670, A0A3G9JKW6)
  (2R)-2,3-dihydroxy-3-methylbutanoate = 3-methyl-2-oxobutanoate + H2O [RHEA:24809]
  (2R,3R)-2,3-dihydroxy-3-methylpentanoate = (S)-3-methyl-2-oxopentanoate + H2O [RHEA:27694]
Step 4 of 4: branched-chain-amino-acid transaminase (EC 2.6.1.42). Genes: ilvK (SG0102_11040, A0A3G9J505)
  L-valine + 2-oxoglutarate = 3-methyl-2-oxobutanoate + L-glutamate [RHEA:24813]
  L-leucine + 2-oxoglutarate = 4-methyl-2-oxopentanoate + L-glutamate [RHEA:18321]
  L-isoleucine + 2-oxoglutarate = (S)-3-methyl-2-oxopentanoate + L-glutamate [RHEA:24801]
